Coenzyme F420 biosynthesis in Nocardia brasiliensis ATCC 700358

Class: Cofactor biosynthesis. Proteins placed by automatic annotation (unreviewed entries).

Member: 2-phospho-L-lactate transferase (EC 2.7.8.28). Genes: fbiA (O3I_035160, K0F5R9)
  enolpyruvoyl-2-diphospho-5'-guanosine + 7,8-didemethyl-8-hydroxy-5-deazariboflavin = dehydro coenzyme F420-0 + GMP + H(+) [RHEA:27510]
Member: phosphoenolpyruvate guanylyltransferase (EC 2.7.7.105). Genes: fbiD (O3I_031680, K0F4Z1)
  phosphoenolpyruvate + GTP + H(+) = enolpyruvoyl-2-diphospho-5'-guanosine + diphosphate [RHEA:30519]
Member: coenzyme F420-0:L-glutamate ligase (EC 6.3.2.31); coenzyme F420-1:gamma-L-glutamate ligase (EC 6.3.2.34); dehydro coenzyme F420 reductase (EC 1.3.8.17). Genes: fbiB (O3I_035155, K0EYJ2)
  oxidized coenzyme F420-0 + GTP + L-glutamate = oxidized coenzyme F420-1 + GDP + phosphate + H(+) [RHEA:30555]
  oxidized coenzyme F420-1 + GTP + L-glutamate = oxidized coenzyme F420-2 + GDP + phosphate + H(+) [RHEA:30523]
  oxidized coenzyme F420-0 + FMN + H(+) = dehydro coenzyme F420-0 + FMNH2 [RHEA:60360]
